Organism: Arachis duranensis

Inferred computationally, by protein orthology, from the curated rice pathway; names of forms and residue numbers follow that pathway's proteins.

Steps (the source gives no order):

(1) indole-3-acetyl-ala+H2O->indole-3-acetate+L-alanine
indole-3-acetyl-ala + H2O -> IAA + L-Ala
Compartment: cytosol
Catalysed by: IAA-amino acid hydrolase, hydrolase activity, acting on carbon-nitrogen (but not peptide) bonds, in linear amides (EC 3.5.1)
Where:
  indole-3-acetyl-ala = N-(indole-3-acetyl)-L-alanine
  IAA = indole-3-acetic acid
  L-Ala = L-alanine zwitterion
  IAA-amino acid hydrolase = any of Homologues of IAA-amino acid hydrolase ILR1-like 1, Aradu.T9H68, Aradu.ESU02
  Homologues of IAA-amino acid hydrolase ILR1-like 1 = any of Aradu.366M2, Aradu.05A55

(2) indole-3-acetyl-leu+H2O->indole-3-acetate+L-leucine
indole-3-acetyl-leu + H2O -> L-Leu + IAA
Compartment: cytosol
Where:
  indole-3-acetyl-leu = N-(indole-3-acetyl)-L-leucine
  L-Leu = L-leucine zwitterion

Participating genes (4): Aradu.05A55, Aradu.366M2, Aradu.ESU02, Aradu.T9H68

Pathway: IAA biosynthesis II
Plant Reactome R-ADU-1119580; GO: indoleacetic acid conjugate metabolic process (GO:0033473)

Parent pathway: Hormone signaling, transport, and metabolism